Lipoprotein biosynthesis (diacylglyceryl transfer) in Buchnera aphidicola (Brachycaudus cardui)

Class: Protein modification. Proteins placed by automatic annotation (unreviewed entries).

Member: phosphatidylglycerol--prolipoprotein diacylglyceryl transferase (EC 2.5.1.145). Genes: lgt (D9V67_02255, A0A4D6XXH9)
  L-cysteinyl-[prolipoprotein] + a 1,2-diacyl-sn-glycero-3-phospho-(1'-sn-glycerol) = an S-1,2-diacyl-sn-glyceryl-L-cysteinyl-[prolipoprotein] + sn-glycerol 1-phosphate + H(+) [RHEA:56712]
